Triacylglycerol biosynthesis in Sesamum indicum

Class: Glycerolipid metabolism. Proteins placed by automatic annotation (unreviewed entries).

Member: diacylglycerol O-acyltransferase (EC 2.3.1.20). Genes: LOC110011262 (A0A8M8V919)
  an acyl-CoA + a 1,2-diacyl-sn-glycerol = a triacyl-sn-glycerol + CoA [RHEA:10868]
Member: diacylglycerol O-acyltransferase (EC 2.3.1.20); long-chain-alcohol O-fatty-acyltransferase (EC 2.3.1.75). Genes: LOC105160360 (A0A6I9SYG5), LOC105169524 (A0A6I9TPU6), LOC105172709 (A0A6I9U182), LOC105178565 (A0A6I9UJ47), LOC105178564 (A0A8M8V8W9)
  an acyl-CoA + a 1,2-diacyl-sn-glycerol = a triacyl-sn-glycerol + CoA [RHEA:10868]
  a long chain fatty alcohol + a fatty acyl-CoA = a long-chain alcohol wax ester + CoA [RHEA:38443]
Other members. Genes: DGAT1 (M1E7W9)
